Phosphatidylglycerol biosynthesis in Halomonas daqiaonensis

Class: Phospholipid metabolism. Proteins placed by automatic annotation (unreviewed entries).

Sub-pathway: phosphatidylglycerol from CDP-diacylglycerol
Step 2 of 2: phosphatidylglycerophosphatase (EC 3.1.3.27). Genes: SAMN04488129_106163 (A0A1H7M854), SAMN04488129_12927 (A0A1H7W3U5)
  a 1,2-diacyl-sn-glycero-3-phospho-(1'-sn-glycero-3'-phosphate) + H2O = a 1,2-diacyl-sn-glycero-3-phospho-(1'-sn-glycerol) + phosphate [RHEA:33751]
